Organism: Niabella ginsenosidivorans. Proteins placed by automatic annotation (unreviewed entries).

Sub-pathway: CMP-3-deoxy-D-manno-octulosonate from 3-deoxy-D-manno-octulosonate and CTP
Step 1 of 1: 3-deoxy-manno-octulosonate cytidylyltransferase (EC 2.7.7.38). Genes: kdsB (A8C56_20175, A0A1A9I8J8)
  3-deoxy-alpha-D-manno-oct-2-ulosonate + CTP = CMP-3-deoxy-beta-D-manno-octulosonate + diphosphate [RHEA:23448]

Pathway: CMP-3-deoxy-D-manno-octulosonate biosynthesis (nucleotide-sugar biosynthesis) in Niabella ginsenosidivorans.
